UDP-N-acetyl-alpha-D-glucosamine biosynthesis in Proteus columbae

Class: Nucleotide-sugar biosynthesis. Proteins placed by automatic annotation (unreviewed entries).

Sub-pathway: UDP-N-acetyl-alpha-D-glucosamine from N-acetyl-alpha-D-glucosamine 1-phosphate
Step 1 of 1: UDP-N-acetylglucosamine diphosphorylase (EC 2.7.7.23); glucosamine-1-phosphate N-acetyltransferase (EC 2.3.1.157). Genes: glmU (F1325_18890, A0A6I7DEJ0)
  N-acetyl-alpha-D-glucosamine 1-phosphate + UTP + H(+) = UDP-N-acetyl-alpha-D-glucosamine + diphosphate [RHEA:13509]
  alpha-D-glucosamine 1-phosphate + acetyl-CoA = N-acetyl-alpha-D-glucosamine 1-phosphate + CoA + H(+) [RHEA:13725]
